L-proline degradation into L-glutamate in Hymenobacter polaris

Class: Amino-acid degradation. Proteins placed by automatic annotation (unreviewed entries).

Sub-pathway: L-glutamate from L-proline
Step 2 of 2: L-glutamate gamma-semialdehyde dehydrogenase (EC 1.2.1.88). Genes: pruA (HHL22_23590, A0A7Y0AJC9)
  L-glutamate 5-semialdehyde + NAD(+) + H2O = L-glutamate + NADH + 2 H(+) [RHEA:30235]
